Pathway: Oxidative phosphorylation - Aggregatibacter segnis
KEGG pathway aseg00190
Organism: Aggregatibacter segnis (Prokaryotes > Bacteria > other Gammaproteobacteria > Aggregatibacter)
Projected from a reference pathway through KEGG orthologs, so not all of it need apply to this organism.
Class: Metabolism > Energy metabolism

Reactions
- Succinate + Quinone => Fumarate + Hydroquinone. Quinone + Succinate <=> Hydroquinone + Fumarate (R02164, EC 1.3.5.1). Catalysed by succinate dehydrogenase flavoprotein subunit: frdA (NCTC10977_01004); succinate dehydrogenase iron-sulfur subunit: frdB (NCTC10977_01003); succinate dehydrogenase subunit C: frdC (NCTC10977_01002); succinate dehydrogenase subunit D: frdD (NCTC10977_01001).

Other genes on the map
- cydA (NCTC10977_01875): Cytochrome d ubiquinol oxidase subunit 1 [K00425; EC 7.1.1.7]
- cydB (NCTC10977_01874): Cytochrome d ubiquinol oxidase subunit 2 [K00426; EC 7.1.1.7]
- ppa (NCTC10977_00760): Inorganic pyrophosphatase [K01507; EC 3.6.1.1]
- atpB (NCTC10977_00445): F-type H+-transporting ATPase subunit a [K02108]
- atpF (NCTC10977_00443): F-type H+-transporting ATPase subunit b [K02109]
- atpE (NCTC10977_00444): F-type H+-transporting ATPase subunit c [K02110]
- atpA (NCTC10977_00441): ATP synthase subunit alpha [K02111; EC 7.1.2.2, 7.2.2.1]
- atpD (NCTC10977_00439): ATP synthase subunit beta [K02112; EC 7.1.2.2, 7.2.2.1]
- atpH (NCTC10977_00442): F-type H+-transporting ATPase subunit delta [K02113]
- atpC (NCTC10977_00438): F-type H+-transporting ATPase subunit epsilon [K02114]
- atpG (NCTC10977_00440): F-type H+-transporting ATPase subunit gamma [K02115]
- ndh (NCTC10977_01341): NADH dehydrogenase [K03885; EC 1.6.5.9]

Modules complete in this genome
- Fumarate reductase, prokaryotes (M00150)
- F-type ATPase, prokaryotes and chloroplasts (M00157)
